# Other glycan degradation - Sphaerospermopsis torques-reginae
KEGG pathway stoq00511
Organism: Sphaerospermopsis torques-reginae (Prokaryotes > Bacteria > Cyanobacteriota > Sphaerospermopsis)
Projected from a reference pathway through KEGG orthologs, so not all of it need apply to this organism.
Only part of this genome's gene assignments is listed here.
Class: Metabolism > Glycan biosynthesis and metabolism

Genes:
K2F26_16245: alpha-mannosidase [K01191; EC 3.2.1.24]
K2F26_10705: bile acid beta-glucosidase [K17108; EC 3.2.1.45]
